Jcr4S00968.20 targets (part 3 of 3)
Jatropha curcas, PlantRegMap

Method: promoter scan with the factor's binding motif, no further support

Genes with the motif in their promoter, continued:
Jcr4S12260.10, Jcr4S12284.10, Jcr4S12290.30, Jcr4S12296.20, Jcr4S12306.10, Jcr4S12309.20, Jcr4S12318.10, Jcr4S12339.20, Jcr4S12380.10, Jcr4S12396.20, Jcr4S12402.40, Jcr4S12427.20, Jcr4S12429.10, Jcr4S12442.10, Jcr4S12463.10, Jcr4S12488.10, Jcr4S12506.10, Jcr4S12511.10, Jcr4S12520.40, Jcr4S12533.20, Jcr4S12536.10, Jcr4S12539.30, Jcr4S12545.10, Jcr4S12549.20, Jcr4S12554.20,
Jcr4S12563.10, Jcr4S12568.20, Jcr4S12580.10, Jcr4S12602.20, Jcr4S12616.20, Jcr4S12617.10, Jcr4S12635.10, Jcr4S12639.10, Jcr4S12639.20, Jcr4S12650.20, Jcr4S12651.10, Jcr4S12651.20, Jcr4S12667.20, Jcr4S12685.20, Jcr4S12723.10, Jcr4S12738.20, Jcr4S12747.10, Jcr4S12756.10, Jcr4S12769.10, Jcr4S12776.10, Jcr4S12780.10, Jcr4S12782.10, Jcr4S12801.10, Jcr4S12801.20, Jcr4S12831.10,
Jcr4S12834.30, Jcr4S12852.10, Jcr4S12858.20, Jcr4S12859.20, Jcr4S12859.50, Jcr4S12864.20, Jcr4S12873.20, Jcr4S12883.20, Jcr4S12890.10, Jcr4S12894.30, Jcr4S12903.10, Jcr4S12927.10, Jcr4S12936.20, Jcr4S12959.20, Jcr4S12959.40, Jcr4S12966.20, Jcr4S12974.10, Jcr4S12974.20, Jcr4S12978.10, Jcr4S12978.20, Jcr4S12981.10, Jcr4S12983.20, Jcr4S12990.10, Jcr4S12999.20, Jcr4S13000.10,
Jcr4S13005.10, Jcr4S13025.10, Jcr4S13029.20, Jcr4S13029.30, Jcr4S13043.10, Jcr4S13048.10, Jcr4S13058.10, Jcr4S13058.40, Jcr4S13063.30, Jcr4S13063.50, Jcr4S13065.20, Jcr4S13077.20, Jcr4S13079.10, Jcr4S13079.20, Jcr4S13087.30, Jcr4S13088.50, Jcr4S13108.10, Jcr4S13112.10, Jcr4S13113.20, Jcr4S13113.30, Jcr4S13123.10, Jcr4S13125.10, Jcr4S13131.10, Jcr4S13140.10, Jcr4S13141.20,
Jcr4S13148.10, Jcr4S13149.10, Jcr4S13149.20, Jcr4S13162.30, Jcr4S13170.40, Jcr4S13171.10, Jcr4S13171.20, Jcr4S13172.10, Jcr4S13172.50, Jcr4S13174.10, Jcr4S13179.20, Jcr4S13182.20, Jcr4S13189.50, Jcr4S13191.20, Jcr4S13194.40, Jcr4S13202.10, Jcr4S13202.20, Jcr4S13209.10, Jcr4S13209.20, Jcr4S13211.10, Jcr4S13213.30, Jcr4S13215.20, Jcr4S13234.20, Jcr4S13235.10, Jcr4S13235.20,
Jcr4S13252.20, Jcr4S13281.10, Jcr4S13283.10, Jcr4S13291.20, Jcr4S13312.20, Jcr4S13316.10, Jcr4S13323.40, Jcr4S13323.50, Jcr4S13325.20, Jcr4S13334.10, Jcr4S13334.20, Jcr4S13335.10, Jcr4S13343.10, Jcr4S13343.20, Jcr4S13352.20, Jcr4S13352.30, Jcr4S13356.20, Jcr4S13360.30, Jcr4S13362.10, Jcr4S13367.10, Jcr4S13373.20, Jcr4S13394.20, Jcr4S13395.10, Jcr4S13448.10, Jcr4S13467.10,
Jcr4S13487.10, Jcr4S13488.10, Jcr4S13495.10, Jcr4S13495.20, Jcr4S13516.20, Jcr4S13521.10, Jcr4S13532.20, Jcr4S13532.30, Jcr4S13532.50, Jcr4S13537.30, Jcr4S13545.20, Jcr4S13547.20, Jcr4S13551.20, Jcr4S13554.10, Jcr4S13557.10, Jcr4S13566.40, Jcr4S13567.20, Jcr4S13570.10, Jcr4S13581.30, Jcr4S13591.10, Jcr4S13619.10, Jcr4S13619.20, Jcr4S13632.30, Jcr4S13643.30, Jcr4S13643.40,
Jcr4S13647.50, Jcr4S13647.60, Jcr4S13649.10, Jcr4S13657.10, Jcr4S13679.50, Jcr4S13683.20, Jcr4S13688.30, Jcr4S13693.10, Jcr4S13694.20, Jcr4S13695.20, Jcr4S13695.30, Jcr4S13697.30, Jcr4S13706.20, Jcr4S13712.30, Jcr4S13719.40, Jcr4S13722.10, Jcr4S13730.10, Jcr4S13730.20, Jcr4S13749.10, Jcr4S13751.20, Jcr4S13761.20, Jcr4S13761.50, Jcr4S13767.10, Jcr4S13767.20, Jcr4S13767.50,
Jcr4S13775.10, Jcr4S13775.30, Jcr4S13778.10, Jcr4S13778.20, Jcr4S13778.30, Jcr4S13783.20, Jcr4S13793.30, Jcr4S13798.30, Jcr4S13805.10, Jcr4S13806.10, Jcr4S13806.30, Jcr4S13806.40, Jcr4S13810.20, Jcr4S13811.20, Jcr4S13813.30, Jcr4S13815.40, Jcr4S13825.10, Jcr4S13832.20, Jcr4S13832.30, Jcr4S13849.10, Jcr4S13850.10, Jcr4S13850.30, Jcr4S13851.30, Jcr4S13862.10, Jcr4S13875.10,
Jcr4S13876.10, Jcr4S13883.20, Jcr4S13888.40, Jcr4S13891.10, Jcr4S13892.10, Jcr4S13893.10, Jcr4S13905.40, Jcr4S13910.10, Jcr4S13912.20, Jcr4S13922.10, Jcr4S13933.10, Jcr4S13934.10, Jcr4S13946.10, Jcr4S13964.10, Jcr4S13978.10, Jcr4S13982.10, Jcr4S13986.10, Jcr4S13987.10, Jcr4S14000.10, Jcr4S14002.10, Jcr4S14013.20, Jcr4S14039.10, Jcr4S14076.10, Jcr4S14086.20, Jcr4S14101.10,
Jcr4S14148.10, Jcr4S14167.10, Jcr4S14170.10, Jcr4S14174.20, Jcr4S14180.10, Jcr4S14188.10, Jcr4S14191.10, Jcr4S14196.10, Jcr4S14203.10, Jcr4S14234.10, Jcr4S14235.10, Jcr4S14237.10, Jcr4S14239.20, Jcr4S14270.10, Jcr4S14271.10, Jcr4S14272.10, Jcr4S14293.10, Jcr4S14310.20, Jcr4S14324.20, Jcr4S14339.20, Jcr4S14346.20, Jcr4S14350.10, Jcr4S14358.20, Jcr4S14369.10, Jcr4S14369.20,
Jcr4S14369.30, Jcr4S14369.40, Jcr4S14369.70, Jcr4S14375.40, Jcr4S14402.10, Jcr4S14420.30, Jcr4S14427.10, Jcr4S14437.10, Jcr4S14461.30, Jcr4S14468.20, Jcr4S14477.10, Jcr4S14479.10, Jcr4S14490.10, Jcr4S14520.20, Jcr4S14593.10, Jcr4S14595.10, Jcr4S14598.30, Jcr4S14610.10, Jcr4S14650.10, Jcr4S14664.10, Jcr4S14670.10, Jcr4S14674.20, Jcr4S14679.10, Jcr4S14691.10, Jcr4S14696.10,
Jcr4S14702.10, Jcr4S14705.10, Jcr4S14705.20, Jcr4S14719.10, Jcr4S14729.20, Jcr4S14739.10, Jcr4S14768.10, Jcr4S14805.10, Jcr4S14809.10, Jcr4S14810.10, Jcr4S14811.10, Jcr4S14820.10, Jcr4S14821.10, Jcr4S14840.20, Jcr4S14841.10, Jcr4S14855.10, Jcr4S14856.20, Jcr4S14859.20, Jcr4S14868.10, Jcr4S14868.20, Jcr4S14891.10, Jcr4S14911.10, Jcr4S14922.10, Jcr4S14938.10, Jcr4S14952.10,
Jcr4S14962.10, Jcr4S14981.10, Jcr4S14990.10, Jcr4S14993.10, Jcr4S15017.10, Jcr4S15040.10, Jcr4S15060.10, Jcr4S15095.10, Jcr4S15102.10, Jcr4S15102.20, Jcr4S15102.30, Jcr4S15111.10, Jcr4S15112.10, Jcr4S15147.40, Jcr4S15149.10, Jcr4S15179.10, Jcr4S15180.10, Jcr4S15190.10, Jcr4S15212.20, Jcr4S15213.20, Jcr4S15225.20, Jcr4S15311.10, Jcr4S15322.10, Jcr4S15339.20, Jcr4S15348.10,
Jcr4S15364.10, Jcr4S15371.10, Jcr4S15401.10, Jcr4S15409.10, Jcr4S15410.10, Jcr4S15415.10, Jcr4S15426.10, Jcr4S15427.10, Jcr4S15438.10, Jcr4S15441.10, Jcr4S15447.10, Jcr4S15458.10, Jcr4S15473.10, Jcr4S15496.20, Jcr4S15498.10, Jcr4S15526.10, Jcr4S15531.10, Jcr4S15547.10, Jcr4S15569.10, Jcr4S15585.10, Jcr4S15588.10, Jcr4S15604.20, Jcr4S15610.20, Jcr4S15619.10, Jcr4S15637.20,
Jcr4S15639.20, Jcr4S15651.20, Jcr4S15653.20, Jcr4S15678.10, Jcr4S15684.10, Jcr4S15715.20, Jcr4S15726.10, Jcr4S15729.10, Jcr4S15735.10, Jcr4S15738.10, Jcr4S15744.10, Jcr4S15774.10, Jcr4S15774.40, Jcr4S15777.10, Jcr4S15788.10, Jcr4S15798.20, Jcr4S15807.40, Jcr4S15809.40, Jcr4S15847.30, Jcr4S15862.10, Jcr4S15863.10, Jcr4S15879.10, Jcr4S15880.20, Jcr4S15880.30, Jcr4S15883.40,
Jcr4S15883.50, Jcr4S15889.20, Jcr4S15905.30, Jcr4S15907.10, Jcr4S15928.10, Jcr4S15928.20, Jcr4S15930.10, Jcr4S15943.30, Jcr4S15944.10, Jcr4S15949.30, Jcr4S15951.20, Jcr4S15974.20, Jcr4S15974.30, Jcr4S15979.10, Jcr4S15981.10, Jcr4S15989.10, Jcr4S16001.20, Jcr4S16010.10, Jcr4S16011.10, Jcr4S16018.20, Jcr4S16026.20, Jcr4S16026.30, Jcr4S16027.10, Jcr4S16028.10, Jcr4S16032.10,
Jcr4S16034.20, Jcr4S16034.30, Jcr4S16047.20, Jcr4S16052.30, Jcr4S16055.10, Jcr4S16059.10, Jcr4S16059.20, Jcr4S16063.40, Jcr4S16077.20, Jcr4S16080.20, Jcr4S16082.40, Jcr4S16085.10, Jcr4S16086.20, Jcr4S16087.10, Jcr4S16088.10, Jcr4S16099.20, Jcr4S16109.20, Jcr4S16111.10, Jcr4S16116.30, Jcr4S16121.20, Jcr4S16134.10, Jcr4S16146.20, Jcr4S16177.30, Jcr4S16178.30, Jcr4S16181.10,
Jcr4S16182.20, Jcr4S16192.30, Jcr4S16199.10, Jcr4S16207.10, Jcr4S16221.10, Jcr4S16222.10, Jcr4S16231.10, Jcr4S16236.10, Jcr4S16243.20, Jcr4S16247.30, Jcr4S16249.10, Jcr4S16256.20, Jcr4S16291.10, Jcr4S16294.30, Jcr4S16297.10, Jcr4S16302.20, Jcr4S16308.30, Jcr4S16328.10, Jcr4S16330.10, Jcr4S16331.10, Jcr4S16339.10, Jcr4S16348.10, Jcr4S16373.10, Jcr4S16375.10, Jcr4S16387.20,
Jcr4S16387.30, Jcr4S16403.20, Jcr4S16404.20, Jcr4S16408.10, Jcr4S16414.10, Jcr4S16414.20, Jcr4S16431.30, Jcr4S16439.20, Jcr4S16456.10, Jcr4S16457.20, Jcr4S16457.30, Jcr4S16460.10, Jcr4S16470.10, Jcr4S16470.20, Jcr4S16471.50, Jcr4S16472.10, Jcr4S16481.50, Jcr4S16496.10, Jcr4S16519.10, Jcr4S16521.20, Jcr4S16522.10, Jcr4S16522.20, Jcr4S16546.20, Jcr4S16547.10, Jcr4S16560.10,
Jcr4S16560.50, Jcr4S16560.60, Jcr4S16560.70, Jcr4S16566.20, Jcr4S16569.10, Jcr4S16574.10, Jcr4S16581.10, Jcr4S16594.10, Jcr4S16601.40, Jcr4S16605.10, Jcr4S16605.20, Jcr4S16611.10, Jcr4S16615.50, Jcr4S16615.60, Jcr4S16630.20, Jcr4S16636.20, Jcr4S16646.10, Jcr4S16653.20, Jcr4S16675.10, Jcr4S16675.20, Jcr4S16679.10, Jcr4S16687.20, Jcr4S16692.10, Jcr4S16702.30, Jcr4S16706.40,
Jcr4S16712.20, Jcr4S16722.10, Jcr4S16726.20, Jcr4S16726.30, Jcr4S16731.10, Jcr4S16731.20, Jcr4S16739.30, Jcr4S16743.10, Jcr4S16746.10, Jcr4S16748.20, Jcr4S16762.10, Jcr4S16780.20, Jcr4S16786.10, Jcr4S16786.20, Jcr4S16789.10, Jcr4S16792.10, Jcr4S16797.10, Jcr4S16802.10, Jcr4S16807.20, Jcr4S16809.20, Jcr4S16812.10, Jcr4S16812.20, Jcr4S16813.20, Jcr4S16826.20, Jcr4S16832.10,
Jcr4S16845.20, Jcr4S16863.20, Jcr4S16863.30, Jcr4S16878.20, Jcr4S16879.10, Jcr4S16881.30, Jcr4S16892.20, Jcr4S16897.10, Jcr4S16897.20, Jcr4S16898.20, Jcr4S16908.20, Jcr4S16920.10, Jcr4S16926.20, Jcr4S16934.20, Jcr4S16937.10, Jcr4S16937.20, Jcr4S16952.10, Jcr4S16959.20, Jcr4S16959.40, Jcr4S16969.20, Jcr4S16973.10, Jcr4S16980.20, Jcr4S16990.10, Jcr4S16992.10, Jcr4S16994.20,
Jcr4S16994.30, Jcr4S17000.10, Jcr4S17004.10, Jcr4S17014.20, Jcr4S17014.30, Jcr4S17024.10, Jcr4S17025.20, Jcr4S17025.30, Jcr4S17027.10, Jcr4S17027.20, Jcr4S17027.50, Jcr4S17036.10, Jcr4S17038.10, Jcr4S17040.10, Jcr4S17040.20, Jcr4S17040.30, Jcr4S17047.10, Jcr4S17047.30, Jcr4S17064.10, Jcr4S17177.10, Jcr4S17241.10, Jcr4S17249.10, Jcr4S17323.10, Jcr4S17340.10, Jcr4S17355.10,
Jcr4S17358.10, Jcr4S17450.10, Jcr4S17456.10, Jcr4S17499.20, Jcr4S17540.10, Jcr4S17580.10, Jcr4S17586.10, Jcr4S17589.10, Jcr4S17590.10, Jcr4S17593.10, Jcr4S17606.20, Jcr4S17623.10, Jcr4S17623.20, Jcr4S17642.10, Jcr4S17682.10, Jcr4S17708.10, Jcr4S17721.10, Jcr4S17768.20, Jcr4S17776.10, Jcr4S17787.10, Jcr4S17798.10, Jcr4S17812.10, Jcr4S17840.10, Jcr4S17847.10, Jcr4S17857.10,
Jcr4S17864.10, Jcr4S17900.10, Jcr4S17997.10, Jcr4S18001.20, Jcr4S18020.10, Jcr4S18039.10, Jcr4S18076.10, Jcr4S18086.10, Jcr4S18134.10, Jcr4S18162.10, Jcr4S18168.10, Jcr4S18192.20, Jcr4S18217.10, Jcr4S18231.10, Jcr4S18244.10, Jcr4S18257.10, Jcr4S18311.10, Jcr4S18336.20, Jcr4S18378.20, Jcr4S18400.10, Jcr4S18402.20, Jcr4S18402.30, Jcr4S18417.10, Jcr4S18452.10, Jcr4S18464.10,
Jcr4S18470.10, Jcr4S18490.10, Jcr4S18511.10, Jcr4S18529.10, Jcr4S18537.10, Jcr4S18572.10, Jcr4S18629.10, Jcr4S18633.10, Jcr4S18647.10, Jcr4S18651.10, Jcr4S18671.20, Jcr4S18677.10, Jcr4S18701.10, Jcr4S18722.10, Jcr4S18722.20, Jcr4S18738.10, Jcr4S18744.10, Jcr4S18751.10, Jcr4S18761.30, Jcr4S18795.10, Jcr4S18843.10, Jcr4S18854.10, Jcr4S18860.10, Jcr4S18863.10, Jcr4S18868.10,
Jcr4S18921.10, Jcr4S18951.10, Jcr4S18961.30, Jcr4S18976.10, Jcr4S19024.10, Jcr4S19143.10, Jcr4S19160.10, Jcr4S19161.10, Jcr4S19175.10, Jcr4S19185.20, Jcr4S19207.10, Jcr4S19215.10, Jcr4S19227.10, Jcr4S19238.10, Jcr4S19248.10, Jcr4S19260.10, Jcr4S19260.20, Jcr4S19264.20, Jcr4S19304.10, Jcr4S19355.20, Jcr4S19367.10, Jcr4S19371.10, Jcr4S19398.10, Jcr4S19399.20, Jcr4S19410.10,
Jcr4S19410.20, Jcr4S19423.10, Jcr4S19425.10, Jcr4S19434.10, Jcr4S19477.10, Jcr4S19481.10, Jcr4S19485.10, Jcr4S19493.10, Jcr4S19519.20, Jcr4S19520.10, Jcr4S19553.20, Jcr4S19569.10, Jcr4S19578.20, Jcr4S19588.10, Jcr4S19596.10, Jcr4S19640.10, Jcr4S19684.20, Jcr4S19688.20, Jcr4S19698.30, Jcr4S19703.20, Jcr4S19706.10, Jcr4S19709.10, Jcr4S19711.10, Jcr4S19724.10, Jcr4S19731.10,
Jcr4S19731.20, Jcr4S19741.10, Jcr4S19765.10, Jcr4S19766.10, Jcr4S19776.10, Jcr4S19778.10, Jcr4S19792.20, Jcr4S19797.10, Jcr4S19801.10, Jcr4S19814.20, Jcr4S19843.10, Jcr4S19847.10, Jcr4S19857.10, Jcr4S19865.10, Jcr4S19957.10, Jcr4S19966.20, Jcr4S19969.20, Jcr4S19982.40, Jcr4S20015.20, Jcr4S20032.40, Jcr4S20042.10, Jcr4S20049.20, Jcr4S20074.10, Jcr4S20078.10, Jcr4S20080.10,
Jcr4S20085.10, Jcr4S20093.10, Jcr4S20097.10, Jcr4S20097.20, Jcr4S20098.30, Jcr4S20117.20, Jcr4S20118.20, Jcr4S20134.30, Jcr4S20140.10, Jcr4S20142.20, Jcr4S20142.30, Jcr4S20146.10, Jcr4S20167.20, Jcr4S20167.30, Jcr4S20172.10, Jcr4S20187.10, Jcr4S20191.10, Jcr4S20191.20, Jcr4S20220.20, Jcr4S20229.20, Jcr4S20231.20, Jcr4S20253.20, Jcr4S20253.30, Jcr4S20261.10, Jcr4S20265.10,
Jcr4S20271.10, Jcr4S20278.10, Jcr4S20279.20, Jcr4S20280.10, Jcr4S20282.10, Jcr4S20286.30, Jcr4S20289.30, Jcr4S20292.10, Jcr4S20292.20, Jcr4S20302.10, Jcr4S20305.20, Jcr4S20312.30, Jcr4S20317.10, Jcr4S20337.10, Jcr4S20338.20, Jcr4S20339.20, Jcr4S20341.30, Jcr4S20343.10, Jcr4S20357.30, Jcr4S20358.10, Jcr4S20365.20, Jcr4S20370.10, Jcr4S20395.10, Jcr4S20399.10, Jcr4S20400.20,
Jcr4S20404.10, Jcr4S20415.10, Jcr4S20415.20, Jcr4S20416.20, Jcr4S20423.10, Jcr4S20424.10, Jcr4S20426.10, Jcr4S20426.20, Jcr4S20428.10, Jcr4S20440.10, Jcr4S20449.10, Jcr4S20459.10, Jcr4S20467.10, Jcr4S20475.10, Jcr4S20477.10, Jcr4S20509.20, Jcr4S20511.20, Jcr4S20518.10, Jcr4S20521.30, Jcr4S20522.20, Jcr4S20525.10, Jcr4S20529.20, Jcr4S20530.10, Jcr4S20530.20, Jcr4S20546.30,
Jcr4S20549.10, Jcr4S20554.10, Jcr4S20566.10, Jcr4S20583.10, Jcr4S20583.20, Jcr4S20588.30, Jcr4S20632.10, Jcr4S20635.20, Jcr4S20636.30, Jcr4S20641.60, Jcr4S20654.30, Jcr4S20657.10, Jcr4S20661.10, Jcr4S20661.20, Jcr4S20667.10, Jcr4S20675.10, Jcr4S20685.20, Jcr4S20721.10, Jcr4S20729.10, Jcr4S20733.10, Jcr4S20737.60, Jcr4S20739.10, Jcr4S20743.10, Jcr4S20746.10, Jcr4S20747.10,
Jcr4S20749.20, Jcr4S20766.20, Jcr4S20775.20, Jcr4S20775.30, Jcr4S20775.40, Jcr4S20785.10, Jcr4S20794.20, Jcr4S20804.20, Jcr4S20810.10, Jcr4S20820.10, Jcr4S20831.20, Jcr4S20847.20, Jcr4S20870.10, Jcr4S20875.10, Jcr4S20903.10, Jcr4S20916.20, Jcr4S20926.20, Jcr4S20932.20, Jcr4S20933.10, Jcr4S20936.10, Jcr4S20945.20, Jcr4S20958.10, Jcr4S20969.20, Jcr4S20976.10, Jcr4S20978.10,
Jcr4S20991.20, Jcr4S21000.20, Jcr4S21012.10, Jcr4S21018.10, Jcr4S21021.20, Jcr4S21026.20, Jcr4S21042.10, Jcr4S21053.30, Jcr4S21060.10, Jcr4S21093.10, Jcr4S21108.10, Jcr4S21129.10, Jcr4S21137.10, Jcr4S21142.10, Jcr4S21142.20, Jcr4S21164.10, Jcr4S21168.30, Jcr4S21168.40, Jcr4S21177.10, Jcr4S21220.30, Jcr4S21254.20, Jcr4S21260.40, Jcr4S21263.10, Jcr4S21263.20, Jcr4S21269.20,
Jcr4S21275.30, Jcr4S21278.10, Jcr4S21287.10, Jcr4S21290.10, Jcr4S21292.20, Jcr4S21298.10, Jcr4S21299.10, Jcr4S21302.10, Jcr4S21302.30, Jcr4S21315.10, Jcr4S21319.10, Jcr4S21330.30, Jcr4S21331.10, Jcr4S21344.30, Jcr4S21348.20, Jcr4S21358.20, Jcr4S21358.30, Jcr4S21358.40, Jcr4S21372.20, Jcr4S21377.10, Jcr4S21381.10, Jcr4S21382.20, Jcr4S21388.20, Jcr4S21392.10, Jcr4S21396.10,
Jcr4S21396.30, Jcr4S21398.20, Jcr4S21404.10, Jcr4S21404.30, Jcr4S21405.30, Jcr4S21407.10, Jcr4S21419.10, Jcr4S21425.10, Jcr4S21443.20, Jcr4S21462.30, Jcr4S21462.50, Jcr4S21465.30, Jcr4S21485.20, Jcr4S21488.10, Jcr4S21493.20, Jcr4S21493.30, Jcr4S21497.10, Jcr4S21508.20, Jcr4S21513.10, Jcr4S21515.10, Jcr4S21517.10, Jcr4S21532.10, Jcr4S21535.10, Jcr4S21535.40, Jcr4S21550.20,
Jcr4S21556.30, Jcr4S21558.10, Jcr4S21567.20, Jcr4S21567.30, Jcr4S21575.20, Jcr4S21576.30, Jcr4S21583.10, Jcr4S21599.10, Jcr4S21609.20, Jcr4S21659.10, Jcr4S21729.10, Jcr4S21837.10, Jcr4S21860.10, Jcr4S21876.10, Jcr4S21905.10, Jcr4S21911.10, Jcr4S21951.10, Jcr4S21963.10, Jcr4S21964.10, Jcr4S21982.10, Jcr4S22017.10, Jcr4S22017.20, Jcr4S22073.10, Jcr4S22095.10, Jcr4S22106.10,
Jcr4S22115.10, Jcr4S22134.10, Jcr4S22171.20, Jcr4S22172.10, Jcr4S22227.10, Jcr4S22234.10, Jcr4S22249.10, Jcr4S22271.10, Jcr4S22320.10, Jcr4S22344.10, Jcr4S22375.10, Jcr4S22380.10, Jcr4S22400.10, Jcr4S22448.10, Jcr4S22460.10, Jcr4S22524.10, Jcr4S22547.10, Jcr4S22550.20, Jcr4S22575.10, Jcr4S22592.10, Jcr4S22613.10, Jcr4S22624.10, Jcr4S22672.10, Jcr4S22678.10, Jcr4S22730.10,
Jcr4S22749.10, Jcr4S22751.10, Jcr4S22777.10, Jcr4S22818.10, Jcr4S22827.10, Jcr4S22875.10, Jcr4S22876.20, Jcr4S22881.10, Jcr4S22927.10, Jcr4S22963.20, Jcr4S23079.20, Jcr4S23085.10, Jcr4S23097.10, Jcr4S23104.20, Jcr4S23109.10, Jcr4S23148.10, Jcr4S23161.10, Jcr4S23164.10, Jcr4S23173.10, Jcr4S23191.10, Jcr4S23207.10, Jcr4S23213.10, Jcr4S23215.10, Jcr4S23308.10, Jcr4S23363.10,
Jcr4S23381.10, Jcr4S23445.20, Jcr4S23518.10, Jcr4S23525.10, Jcr4S23545.10, Jcr4S23559.10, Jcr4S23582.10, Jcr4S23583.10, Jcr4S23586.10, Jcr4S23639.10, Jcr4S23656.10, Jcr4S23694.10, Jcr4S23724.10, Jcr4S23759.10, Jcr4S23764.10, Jcr4S23824.10, Jcr4S23840.10, Jcr4S23844.10, Jcr4S23924.10, Jcr4S23933.10, Jcr4S23958.10, Jcr4S24141.10, Jcr4S24144.10, Jcr4S24164.10, Jcr4S24171.30,
Jcr4S24174.10, Jcr4S24198.10, Jcr4S24208.20, Jcr4S24243.10, Jcr4S24250.10, Jcr4S24290.30, Jcr4S24307.10, Jcr4S24320.10, Jcr4S24338.20, Jcr4S24365.10, Jcr4S24374.10, Jcr4S24392.10, Jcr4S24403.10, Jcr4S24415.10, Jcr4S24442.10, Jcr4S24459.10, Jcr4S24498.10, Jcr4S24512.10, Jcr4S24519.10, Jcr4S24529.10, Jcr4S24556.10, Jcr4S24641.10, Jcr4S24682.10, Jcr4S24699.10, Jcr4S24716.10,
Jcr4S24719.20, Jcr4S24780.10, Jcr4S24804.10, Jcr4S24810.20, Jcr4S24812.10, Jcr4S24814.10, Jcr4S24833.10, Jcr4S24839.20, Jcr4S24844.10, Jcr4S24862.10, Jcr4S24868.10, Jcr4S24886.20, Jcr4S24887.10, Jcr4S24891.10, Jcr4S24897.10, Jcr4S24900.10, Jcr4S24909.20, Jcr4S24949.10, Jcr4S24984.10, Jcr4S24993.30, Jcr4S24999.10, Jcr4S25051.10, Jcr4S25079.10, Jcr4S25125.10, Jcr4S25130.10,
Jcr4S25166.10, Jcr4S25172.10, Jcr4S25183.10, Jcr4S25192.10, Jcr4S25204.10, Jcr4S25235.10, Jcr4S25240.10, Jcr4S25314.10, Jcr4S25330.10, Jcr4S25372.10, Jcr4S25397.10, Jcr4S25416.20, Jcr4S25426.10, Jcr4S25441.20, Jcr4S25463.10, Jcr4S25474.10, Jcr4S25476.10, Jcr4S25476.40, Jcr4S25492.10, Jcr4S25493.10, Jcr4S25500.10, Jcr4S25511.10, Jcr4S25527.10, Jcr4S25528.10, Jcr4S25541.10,
Jcr4S25603.10, Jcr4S25603.20, Jcr4S25609.10, Jcr4S25644.20, Jcr4S25652.10, Jcr4S25654.10, Jcr4S25659.20, Jcr4S25663.10, Jcr4S25670.10, Jcr4S25684.10, Jcr4S25694.20, Jcr4S25694.30, Jcr4S25708.10, Jcr4S25715.20, Jcr4S25745.10, Jcr4S25753.10, Jcr4S25758.10, Jcr4S25759.10, Jcr4S25791.20, Jcr4S25797.10, Jcr4S25797.20, Jcr4S25809.10, Jcr4S25840.10, Jcr4S25840.20, Jcr4S25853.20,
Jcr4S25865.20, Jcr4S25880.10, Jcr4S25893.20, Jcr4S25900.20, Jcr4S25907.10, Jcr4S25912.10, Jcr4S25913.10, Jcr4S25920.10, Jcr4S25925.10, Jcr4S25931.20, Jcr4S25937.10, Jcr4S25945.10, Jcr4S25948.10, Jcr4S25951.20, Jcr4S25955.20, Jcr4S25961.10, Jcr4S25986.10, Jcr4S25987.20, Jcr4S25988.30, Jcr4S25998.10, Jcr4S26005.10, Jcr4S26031.10, Jcr4S26043.10, Jcr4S26051.20, Jcr4S26053.20,
Jcr4S26060.10, Jcr4S26061.10, Jcr4S26071.10, Jcr4S26116.20, Jcr4S26127.10, Jcr4S26136.30, Jcr4S26143.10, Jcr4S26150.10, Jcr4S26163.20, Jcr4S26164.30, Jcr4S26169.20, Jcr4S26214.20, Jcr4S26238.10, Jcr4S26248.10, Jcr4S26254.10, Jcr4S26259.10, Jcr4S26316.10, Jcr4S26335.10, Jcr4S26364.10, Jcr4S26381.20, Jcr4S26385.10, Jcr4S26388.10, Jcr4S26403.30, Jcr4S26405.10, Jcr4S26407.40,
Jcr4S26439.10, Jcr4S26443.20, Jcr4S26468.10, Jcr4S26469.20, Jcr4S26494.10, Jcr4S26536.20, Jcr4S26540.10, Jcr4S26544.10, Jcr4S26546.10, Jcr4S26555.10, Jcr4S26555.20, Jcr4S26565.30, Jcr4S26565.40, Jcr4S26568.20, Jcr4S26568.30, Jcr4S26577.20, Jcr4S26589.30, Jcr4S26628.10, Jcr4S26630.20, Jcr4S26638.10, Jcr4S26642.30, Jcr4S26653.20, Jcr4S26659.20, Jcr4S26663.10, Jcr4S26685.10,
Jcr4S26697.10, Jcr4S26697.20, Jcr4S26704.30, Jcr4S26704.60, Jcr4S26716.20, Jcr4S26735.10, Jcr4S26738.10, Jcr4S26750.20, Jcr4S26762.10, Jcr4S26767.10, Jcr4S26781.10, Jcr4S26786.30, Jcr4S26796.30, Jcr4S26797.10, Jcr4S26802.20, Jcr4S26810.20, Jcr4S26812.10, Jcr4S26812.20, Jcr4S26814.20, Jcr4S26820.10, Jcr4S26828.10, Jcr4S26828.20, Jcr4S26831.10, Jcr4S26833.10, Jcr4S26834.10,
Jcr4S26844.10, Jcr4S26848.20, Jcr4S26855.10, Jcr4S26863.30, Jcr4S26865.20, Jcr4S26871.10, Jcr4S26875.10, Jcr4S26887.10, Jcr4S26888.20, Jcr4S26892.10, Jcr4S26892.20, Jcr4S26894.20, Jcr4S26899.10, Jcr4S26903.10, Jcr4S26904.10, Jcr4S26913.20, Jcr4S26914.10, Jcr4S26914.20, Jcr4S26918.10, Jcr4S26922.20, Jcr4S26925.10, Jcr4S26925.20, Jcr4S26937.20, Jcr4S26942.20, Jcr4S26944.20,
Jcr4S26953.10, Jcr4S26958.30, Jcr4S26962.10, Jcr4S26972.10, Jcr4S26978.10, Jcr4S26984.20, Jcr4S26988.10, Jcr4S26995.10, Jcr4S26995.20, Jcr4S27010.10, Jcr4S27015.10, Jcr4S27020.10, Jcr4S27026.20, Jcr4S27028.20, Jcr4S27030.10, Jcr4S27035.20, Jcr4S27037.10, Jcr4S27054.20, Jcr4S27054.30, Jcr4S27058.10, Jcr4S27062.20, Jcr4S27065.20, Jcr4S27075.30, Jcr4S27083.10, Jcr4S27087.20,
Jcr4S27091.10, Jcr4S27093.30, Jcr4S27099.30, Jcr4S27106.10, Jcr4S27117.10, Jcr4S27128.10, Jcr4S27130.10, Jcr4S27142.10, Jcr4S27146.30, Jcr4S27172.10, Jcr4S27172.20, Jcr4S27179.20, Jcr4S27181.20, Jcr4S27197.10, Jcr4S27210.10, Jcr4S27223.10, Jcr4S27235.10, Jcr4S27235.20, Jcr4S27259.30, Jcr4S27271.10, Jcr4S27276.10, Jcr4S27297.20, Jcr4S27310.10, Jcr4S27324.10, Jcr4S27328.10,
Jcr4S27331.10, Jcr4S27341.10, Jcr4S27345.10, Jcr4S27364.10, Jcr4S27365.20, Jcr4S27373.20, Jcr4S27392.10, Jcr4S27392.20, Jcr4S27393.10, Jcr4S27409.10, Jcr4S27409.20, Jcr4S27412.20, Jcr4S27420.10, Jcr4S27431.10, Jcr4S27448.10, Jcr4S27460.10, Jcr4S27476.10, Jcr4S27482.10, Jcr4S27533.10, Jcr4S27539.20, Jcr4S27539.40, Jcr4S27548.10, Jcr4S27551.20, Jcr4S27560.10, Jcr4S27563.20,
Jcr4S27569.10, Jcr4S27571.20, Jcr4S27606.10, Jcr4S27609.10, Jcr4S27610.10, Jcr4S27627.10, Jcr4S27636.20, Jcr4S27709.10, Jcr4S27784.10, Jcr4S27794.20, Jcr4S27815.10, Jcr4S27827.10, Jcr4S27862.30, Jcr4S27862.40, Jcr4S27876.30, Jcr4S27885.10, Jcr4S27908.10, Jcr4S27917.20, Jcr4S27919.10, Jcr4S27921.10, Jcr4S27925.20, Jcr4S27940.10, Jcr4S27948.10, Jcr4S27957.10, Jcr4S27965.10,
Jcr4S27965.20, Jcr4S27977.10, Jcr4S27978.10, Jcr4S28018.10, Jcr4S28018.20, Jcr4S28039.10, Jcr4S28077.10, Jcr4S28079.20, Jcr4S28097.10, Jcr4S28102.10, Jcr4S28119.20, Jcr4S28157.10, Jcr4S28163.10, Jcr4S28166.10, Jcr4S28174.10, Jcr4S28176.20, Jcr4S28210.10, Jcr4S28229.20, Jcr4S28231.10, Jcr4S28232.10, Jcr4S28245.10, Jcr4S28247.20, Jcr4S28249.10, Jcr4S28260.20, Jcr4S28262.20,
Jcr4S28263.10, Jcr4S28276.10, Jcr4S28289.10, Jcr4S28294.20, Jcr4S28299.10, Jcr4S28299.60, Jcr4S28306.10, Jcr4S28314.20, Jcr4S28320.10, Jcr4S28321.20, Jcr4S28341.40, Jcr4S28359.20, Jcr4S28360.10, Jcr4S28367.20, Jcr4S28393.10, Jcr4S28398.10, Jcr4S28398.20, Jcr4S28413.10, Jcr4S28419.10, Jcr4S28422.40, Jcr4S28423.20, Jcr4S28424.10, Jcr4S28444.10, Jcr4S28452.20, Jcr4S28458.10,
Jcr4S28459.30, Jcr4S28469.10, Jcr4S28481.10, Jcr4S28483.10, Jcr4S28496.10, Jcr4S28521.10, Jcr4S28526.30, Jcr4S28527.10, Jcr4S28528.20, Jcr4S28536.10, Jcr4S28536.30, Jcr4S28555.10, Jcr4S28561.10, Jcr4S28564.20, Jcr4S28564.30, Jcr4S28569.20, Jcr4S28587.20, Jcr4S28606.10, Jcr4S28608.10, Jcr4S28636.10, Jcr4S28652.30, Jcr4S28665.30, Jcr4U28727.10, Jcr4U28760.10, Jcr4U28769.10,
Jcr4U28797.10, Jcr4U28802.10, Jcr4U28813.10, Jcr4U28823.10, Jcr4U28828.10, Jcr4U28830.10, Jcr4U28840.10, Jcr4U28853.20, Jcr4U28854.10, Jcr4U28857.10, Jcr4U28871.30, Jcr4U28875.20, Jcr4U28880.20, Jcr4U28881.30, Jcr4U28884.10, Jcr4U28892.20, Jcr4U28893.10, Jcr4U28893.20, Jcr4U28899.10, Jcr4U28901.20, Jcr4U28903.10, Jcr4U28903.20, Jcr4U28917.30, Jcr4U28922.50, Jcr4U28928.10,
Jcr4U28931.30, Jcr4U28932.20, Jcr4U28936.10, Jcr4U28937.10, Jcr4U28941.10, Jcr4U28958.10, Jcr4U28960.30, Jcr4U28974.30, Jcr4U28978.30, Jcr4U28980.20, Jcr4U28980.30, Jcr4U28989.30, Jcr4U28990.30, Jcr4U28999.20, Jcr4U29006.10, Jcr4U29006.20, Jcr4U29015.20, Jcr4U29015.30, Jcr4U29020.10, Jcr4U29029.20, Jcr4U29030.10, Jcr4U29031.20, Jcr4U29038.10, Jcr4U29038.40, Jcr4U29048.10,
Jcr4U29048.20, Jcr4U29053.30, Jcr4U29060.10, Jcr4U29062.10, Jcr4U29080.10, Jcr4U29086.10, Jcr4U29105.10, Jcr4U29105.20, Jcr4U29117.10, Jcr4U29121.10, Jcr4U29132.20, Jcr4U29150.20, Jcr4U29152.10, Jcr4U29165.10, Jcr4U29176.10, Jcr4U29179.30, Jcr4U29181.10, Jcr4U29194.10, Jcr4U29195.20, Jcr4U29196.20, Jcr4U29202.10, Jcr4U29207.10, Jcr4U29208.10, Jcr4U29213.20, Jcr4U29214.10,
Jcr4U29226.30, Jcr4U29244.10, Jcr4U29249.10, Jcr4U29273.10, Jcr4U29290.20, Jcr4U29295.10, Jcr4U29303.10, Jcr4U29306.10, Jcr4U29323.10, Jcr4U29344.10, Jcr4U29349.10, Jcr4U29349.20, Jcr4U29350.10, Jcr4U29353.30, Jcr4U29356.10, Jcr4U29358.20, Jcr4U29371.10, Jcr4U29391.20, Jcr4U29398.10, Jcr4U29399.10, Jcr4U29413.20, Jcr4U29419.20, Jcr4U29423.10, Jcr4U29424.10, Jcr4U29427.20,
Jcr4U29433.10, Jcr4U29439.10, Jcr4U29441.40, Jcr4U29443.20, Jcr4U29443.30, Jcr4U29459.10, Jcr4U29476.10, Jcr4U29489.20, Jcr4U29495.10, Jcr4U29499.10, Jcr4U29528.10, Jcr4U29532.10, Jcr4U29550.10, Jcr4U29560.10, Jcr4U29583.10, Jcr4U29599.10, Jcr4U29620.10, Jcr4U29620.20, Jcr4U29648.10, Jcr4U29651.10, Jcr4U29686.10, Jcr4U29697.10, Jcr4U29702.10, Jcr4U29709.10, Jcr4U29710.10,
Jcr4U29713.10, Jcr4U29753.20, Jcr4U29764.10, Jcr4U29769.10, Jcr4U29770.20, Jcr4U29780.10, Jcr4U29822.20, Jcr4U29829.10, Jcr4U29876.10, Jcr4U29880.20, Jcr4U29883.40, Jcr4U29884.10, Jcr4U29901.10, Jcr4U29909.10, Jcr4U29911.20, Jcr4U29916.20, Jcr4U29919.20, Jcr4U29921.30, Jcr4U29923.10, Jcr4U29929.30, Jcr4U29971.10, Jcr4U30000.10, Jcr4U30004.10, Jcr4U30006.20, Jcr4U30060.10,
Jcr4U30075.10, Jcr4U30127.10, Jcr4U30141.10, Jcr4U30147.10, Jcr4U30162.10, Jcr4U30174.10, Jcr4U30192.10, Jcr4U30265.10, Jcr4U30270.10, Jcr4U30279.10, Jcr4U30304.10, Jcr4U30318.10, Jcr4U30318.20, Jcr4U30318.30, Jcr4U30335.10, Jcr4U30358.10, Jcr4U30393.10, Jcr4U30447.10, Jcr4U30461.10, Jcr4U30470.30, Jcr4U30507.30, Jcr4U30517.10, Jcr4U30521.10, Jcr4U30522.10, Jcr4U30527.10,
Jcr4U30532.10, Jcr4U30532.20, Jcr4U30537.10, Jcr4U30544.10, Jcr4U30570.10, Jcr4U30573.10, Jcr4U30575.10, Jcr4U30582.10, Jcr4U30584.10, Jcr4U30589.10, Jcr4U30601.10, Jcr4U30610.10, Jcr4U30615.10, Jcr4U30631.10, Jcr4U30642.10, Jcr4U30654.20, Jcr4U30655.20, Jcr4U30658.10, Jcr4U30668.10, Jcr4U30683.10, Jcr4U30696.10, Jcr4U30706.10, Jcr4U30759.10, Jcr4U30777.10, Jcr4U30809.20,
Jcr4U30813.20, Jcr4U30818.10, Jcr4U30830.10, Jcr4U30830.20, Jcr4U30858.10, Jcr4U30876.10, Jcr4U30887.10, Jcr4U30891.10, Jcr4U30897.10, Jcr4U30916.10, Jcr4U30916.20, Jcr4U30916.30, Jcr4U30921.20, Jcr4U30932.10, Jcr4U30954.10, Jcr4U30964.20, Jcr4U30973.10, Jcr4U30974.20, Jcr4U30978.10, Jcr4U30979.20, Jcr4U30981.10, Jcr4U30984.20, Jcr4U30993.20, Jcr4U30996.10, Jcr4U30998.20,
Jcr4U31003.10, Jcr4U31014.20, Jcr4U31021.50, Jcr4U31024.10, Jcr4U31025.20, Jcr4U31029.20, Jcr4U31030.10, Jcr4U31035.10, Jcr4U31036.20, Jcr4U31046.10, Jcr4U31048.10, Jcr4U31060.10, Jcr4U31062.20, Jcr4U31066.20, Jcr4U31082.30, Jcr4U31082.40, Jcr4U31102.20, Jcr4U31109.20, Jcr4U31117.10, Jcr4U31180.20, Jcr4U31181.20, Jcr4U31184.20, Jcr4U31186.20, Jcr4U31197.10, Jcr4U31199.20,
Jcr4U31212.10, Jcr4U31222.10, Jcr4U31229.20, Jcr4U31239.10, Jcr4U31240.10, Jcr4U31240.20, Jcr4U31252.20, Jcr4U31256.10, Jcr4U31308.10, Jcr4U31334.10, Jcr4U31346.10, Jcr4U31396.20, Jcr4U31398.20, Jcr4U31424.10, Jcr4U31474.20, Jcr4U31493.10, Jcr4U31494.10, Jcr4U31501.20, Jcr4U31502.10, Jcr4U31515.10, Jcr4U31530.10, Jcr4U31564.10, Jcr4U31565.10, Jcr4U31597.10, Jcr4U31606.20,
Jcr4U31614.10, Jcr4U31618.20, Jcr4U31633.10, Jcr4U31660.10, Jcr4U31664.10, Jcr4U31678.10, Jcr4U31681.10, Jcr4U31689.10, Jcr4U31701.10, Jcr4U31708.10, Jcr4U31714.20, Jcr4U31736.20, Jcr4U31752.10, Jcr4U31772.10, Jcr4U31851.20, Jcr4U31858.10, Jcr4U31880.10, Jcr4U31898.20, Jcr4U31905.10, Jcr4U31937.10, Jcr4U31973.10, Jcr4U31974.10, Jcr4U31988.10, Jcr4U32014.10, Jcr4U32071.10,
Jcr4U32113.10, Jcr4U32128.20, Jcr4U32151.10, Jcr4U32159.10, Jcr4U32164.20, Jcr4U32184.10, Jcr4U32184.20, Jcr4U32243.10, Jcr4U32245.10, Jcr4U32283.10, Jcr4U32306.10, Jcr4U32316.10, Jcr4U32318.10, Jcr4U32333.10, Jcr4U32356.10, Jcr4U32361.10, Jcr4U32373.10, Jcr4U32380.10, Jcr4U32478.10, Jcr4U32479.10, Jcr4U32484.10, Jcr4U32498.10, Jcr4U32506.10, Jcr4U32520.10, Jcr4U32550.10,
Jcr4U32593.10, Jcr4U32604.10, Jcr4U32622.10, Jcr4U32623.10, Jcr4U32635.10, Jcr4U32638.10, Jcr4U32642.10, Jcr4U32659.10, Jcr4U32664.10, Jcr4U32676.10, Jcr4U32690.10, Jcr4U32707.10, Jcr4U32715.10, Jcr4U32717.10, Jcr4U32818.10, Jcr4U32843.10, Jcr4U32850.10, Jcr4U32897.10, Jcr4U32912.10, Jcr4U32913.10, Jcr4U32925.10, Jcr4U32951.10, Jcr4U32959.10, Jcr4U33006.10, Jcr4U33047.10,
Jcr4U33047.20, Jcr4U33078.10, Jcr4U33091.10, Jcr4U33098.10, Jcr4U33119.10, Jcr4U33128.10, Jcr4U33128.20, Jcr4U33168.10, Jcr4U33213.10, Jcr4U33219.10, Jcr4U33225.10, Jcr4U33232.10, Jcr4U33247.10, Jcr4U33264.10, Jcr4U33302.10, Jcr4U33308.10, Jcr4U33332.10, Jcr4U33333.10, Jcr4U33337.10, Jcr4U33343.10, Jcr4U33362.10, Jcr4U33364.10, Jcr4U33379.10, Jcr4U33392.10, Jcr4U33411.10,
Jcr4U33413.10, Jcr4U33413.20, Jcr4U33415.10, Jcr4U33421.10, Jcr4U33437.10, Jcr4U33468.10, Jcr4U33469.10, Jcr4U33487.10, Jcr4U33490.10, Jcr4U33491.10, Jcr4U33492.10, Jcr4U33497.10, Jcr4U33517.10, Jcr4U33520.10, Jcr4U33523.10, Jcr4U33530.10, Jcr4U33537.10, Jcr4U33552.10, Jcr4U33553.10, Jcr4U33574.10, Jcr4U33578.10, Jcr4U33586.10, Jcr4U33593.10, Jcr4U33603.10, Jcr4U33613.10,
Jcr4U33659.10, Jcr4U33669.10, Jcr4U33693.10, Jcr4U33751.10, Jcr4U33767.10, Jcr4U33769.10, Jcr4U33836.10, Jcr4U33849.10, Jcr4U33859.10, Jcr4U34089.10, Jcr4U34092.10, Jcr4U34133.10, Jcr4U34163.10, Jcr4U34246.10, Jcr4U34295.10, Jcr4U34299.10, Jcr4U34300.10, Jcr4U34306.10, Jcr4U34309.10, Jcr4U34312.10, Jcr4U34314.10, Jcr4U34317.10, Jcr4U34322.10, Jcr4U34326.10, Jcr4U34329.10,
Jcr4U34335.10, Jcr4U34358.10, Jcr4U34359.10, Jcr4U34361.10, Jcr4U34362.10, Jcr4U34365.10, Jcr4U34369.10, Jcr4U34372.10, Jcr4U34373.10, Jcr4U34374.10, Jcr4U34375.10, Jcr4U34382.10, Jcr4U34386.10, Jcr4U34411.10, Jcr4U34414.10, Jcr4U34421.10, Jcr4U34432.10, Jcr4U34438.10, Jcr4U34451.10, Jcr4U34524.10, Jcr4U34545.10, Jcr4U34546.10, Jcr4U34567.10, Jcr4U34570.10, Jcr4U34579.10,
Jcr4U34587.10, Jcr4U34588.10, Jcr4U34605.10, Jcr4U34607.10, Jcr4U34631.10, Jcr4U34643.10, Jcr4U34649.10, Jcr4U34659.10, Jcr4U34690.10, Jcr4U34707.10, Jcr4U34724.10, Jcr4U34728.10, Jcr4U34738.10, Jcr4U34740.10, Jcr4U34778.10, Jcr4U34809.10, Jcr4U34847.10, Jcr4U34854.10, Jcr4U34914.10, Jcr4U34915.10, Jcr4U34936.10, Jcr4U34936.20, Jcr4U34965.10, Jcr4U34970.10, Jcr4U34984.10,
Jcr4U34990.10, Jcr4U35030.10, Jcr4U35091.10, Jcr4U35119.10, Jcr4U35136.10, Jcr4U35157.20, Jcr4U35194.10, Jcr4U35199.10, Jcr4U35337.10, Jcr4U35357.10, Jcr4U35391.10, Jcr4U35427.10, Jcr4U35437.10, Jcr4U35513.10, Jcr4U35529.10, Jcr4U35575.10, Jcr4U35580.10, Jcr4U35624.10, Jcr4U35642.10, Jcr4U35651.20, Jcr4U35696.10, Jcr4U35706.10, Jcr4U35729.10, Jcr4U35762.10, Jcr4U35770.10,
Jcr4U35834.10, Jcr4U35922.10, Jcr4U36036.10, Jcr4U36045.20, Jcr4U36063.10, Jcr4U36077.10, Jcr4U36143.10, Jcr4U36161.10, Jcr4U36184.10, Jcr4U36196.10, Jcr4U36280.10, Jcr4U36335.10, Jcr4U36389.10, Jcr4U36438.10, Jcr4U36492.10, Jcr4U36501.10, Jcr4U36604.10, Jcr4U36621.10, Jcr4U36629.10, Jcr4U36630.10, Jcr4U36679.10, Jcr4U36742.10, Jcr4U36763.10, Jcr4U36972.10, Jcr4U37045.10,
Jcr4U37202.10, Jcr4U37349.10, Jcr4U37401.20, Jcr4U37411.10, Jcr4U37438.10, Jcr4U37482.10, Jcr4U37489.10, Jcr4U37578.10, Jcr4U37579.10, Jcr4U37748.30, Jcr4U37792.20, Jcr4U37815.10, Jcr4U38046.10, Jcr4U38062.10, Jcr4U38077.10, Jcr4U38190.10, Jcr4U38313.10, Jcr4U38481.10, Jcr4U38568.10, Jcr4U38630.10, Jcr4U38708.10, Jcr4U38716.10, Jcr4U38769.10, Jcr4U38867.10, Jcr4U38930.10,
Jcr4U38933.10, Jcr4U38991.10, Jcr4U39004.10, Jcr4U39069.10, Jcr4U39086.10, Jcr4U39087.10, Jcr4U39146.10
